# Terpenoid backbone biosynthesis - Neisseria cinerea
KEGG pathway ncz00900
Organism: Neisseria cinerea (Prokaryotes > Bacteria > Betaproteobacteria > Neisseria)
The steps and any description are KEGG's general ones. This genome's genes are matched to them by orthology.
Class: Metabolism > Metabolism of terpenoids and polyketides

C5 isoprenoid biosynthesis, non-mevalonate pathway (module M00096, partly present)
1) D-Glyceraldehyde 3-phosphate + Pyruvate <=> 1-Deoxy-D-xylulose 5-phosphate. Pyruvate + D-Glyceraldehyde 3-phosphate <=> 1-Deoxy-D-xylulose 5-phosphate + CO2 (R05636, EC 2.2.1.7). Catalysed by 1-deoxy-D-xylulose-5-phosphate synthase: dxs (NCTC10294_00009).
2) 1-Deoxy-D-xylulose 5-phosphate => 2-C-Methyl-D-erythritol 4-phosphate. 2-C-Methyl-D-erythritol 4-phosphate + NADP+ <=> 1-Deoxy-D-xylulose 5-phosphate + NADPH + H+ (R05688, EC 1.1.1.267). Catalysed by 1-deoxy-D-xylulose-5-phosphate reductoisomerase: dxr (NCTC10294_01701).
3) 2-C-Methyl-D-erythritol 4-phosphate => 4-(Cytidine 5'-diphospho)-2-C-methyl-D-erythritol. 2-C-Methyl-D-erythritol 4-phosphate + CTP <=> 4-(Cytidine 5'-diphospho)-2-C-methyl-D-erythritol + Diphosphate (R05633, EC 2.7.7.60). Catalysed by 2-C-methyl-D-erythritol 4-phosphate cytidylyltransferase: ispD (NCTC10294_00990).
4) 4-(Cytidine 5'-diphospho)-2-C-methyl-D-erythritol => 2-Phospho-4-(cytidine 5'-diphospho)-2-C-methyl-D-erythritol. 4-(Cytidine 5'-diphospho)-2-C-methyl-D-erythritol + ATP <=> 2-Phospho-4-(cytidine 5'-diphospho)-2-C-methyl-D-erythritol + ADP (R05634, EC 2.7.1.148). Catalysed by 4-diphosphocytidyl-2-C-methyl-D-erythritol kinase: ipk (NCTC10294_00920).
5) 2-Phospho-4-(cytidine 5'-diphospho)-2-C-methyl-D-erythritol => 2-C-Methyl-D-erythritol 2,4-cyclodiphosphate. 2-Phospho-4-(cytidine 5'-diphospho)-2-C-methyl-D-erythritol <=> 2-C-Methyl-D-erythritol 2,4-cyclodiphosphate + CMP (R05637, EC 4.6.1.12). Catalysed by 2-C-methyl-D-erythritol 2,4-cyclodiphosphate synthase: ispF (NCTC10294_00989).
6) 2-C-Methyl-D-erythritol 2,4-cyclodiphosphate => 1-Hydroxy-2-methyl-2-butenyl 4-diphosphate. 2-C-Methyl-D-erythritol 2,4-cyclodiphosphate + 2 Reduced ferredoxin <=> 1-Hydroxy-2-methyl-2-butenyl 4-diphosphate + H2O + 2 Oxidized ferredoxin (R08689, EC 1.17.7.1). Catalysed by (E)-4-hydroxy-3-methylbut-2-enyl-diphosphate synthase: ispG (NCTC10294_00823). Alternatively: 1-Hydroxy-2-methyl-2-butenyl 4-diphosphate + H2O + Oxidized flavodoxin <=> 2-C-Methyl-D-erythritol 2,4-cyclodiphosphate + Reduced flavodoxin (R10859, EC 1.17.7.3). Catalysed by (E)-4-hydroxy-3-methylbut-2-enyl-diphosphate synthase: ispG.
7) 1-Hydroxy-2-methyl-2-butenyl 4-diphosphate => Isopentenyl diphosphate. 1-Hydroxy-2-methyl-2-butenyl 4-diphosphate + 2 Reduced ferredoxin + 2 H+ <=> Isopentenyl diphosphate + 2 Oxidized ferredoxin + H2O (R05884, EC 1.17.7.4). Catalysed by 4-hydroxy-3-methylbut-2-en-1-yl diphosphate reductase: ispH (NCTC10294_00112).
8) Isopentenyl diphosphate <=> Dimethylallyl diphosphate. Reaction R01123. No gene is listed for this step.

C10-C20 isoprenoid biosynthesis, bacteria (module M00364, partly present)
1) Dimethylallyl diphosphate + Isopentenyl diphosphate => Geranyl diphosphate. Dimethylallyl diphosphate + Isopentenyl diphosphate <=> Diphosphate + Geranyl diphosphate (R01658, EC 2.5.1.1). Catalysed by farnesyl diphosphate synthase: ispA (NCTC10294_01514).
2) Geranyl diphosphate + Isopentenyl diphosphate => trans,trans-Farnesyl diphosphate. Geranyl diphosphate + Isopentenyl diphosphate <=> Diphosphate + trans,trans-Farnesyl diphosphate (R02003, EC 2.5.1.10). Catalysed by farnesyl diphosphate synthase: ispA.
3) trans,trans-Farnesyl diphosphate + Isopentenyl diphosphate => Geranylgeranyl diphosphate. Reaction R02061. No gene is listed for this step.

Further reactions
1-Hydroxy-2-methyl-2-butenyl 4-diphosphate => Dimethylallyl diphosphate. Dimethylallyl diphosphate + 2 Oxidized ferredoxin + H2O <=> 1-Hydroxy-2-methyl-2-butenyl 4-diphosphate + 2 Reduced ferredoxin + 2 H+ (R08210, EC 1.17.7.4). Catalysed by 4-hydroxy-3-methylbut-2-en-1-yl diphosphate reductase: ispH.
trans,trans-Farnesyl diphosphate => di-trans,poly-cis-Undecaprenyl diphosphate. trans,trans-Farnesyl diphosphate + 8 Isopentenyl diphosphate <=> di-trans,poly-cis-Undecaprenyl diphosphate + 8 Diphosphate (R06447, EC 2.5.1.31). Catalysed by undecaprenyl diphosphate synthase: uppS (NCTC10294_01703).
trans,trans-Farnesyl diphosphate => all-trans-Octaprenyl diphosphate. trans,trans-Farnesyl diphosphate + 5 Isopentenyl diphosphate <=> all-trans-Octaprenyl diphosphate + 5 Diphosphate (R09248, EC 2.5.1.90). Catalysed by octaprenyl-diphosphate synthase: ispB (NCTC10294_00039).
